Tryptophan metabolism - Fontisphaera persica
KEGG pathway fpes00380
Organism: Fontisphaera persica (Prokaryotes > Bacteria > Verrucomicrobiota > Fontisphaera)
Projected from a reference pathway through KEGG orthologs, so not all of it need apply to this organism.
Class: Metabolism > Amino acid metabolism

Reactions:
- L-Formylkynurenine => L-Kynurenine. L-Formylkynurenine + H2O <=> Formate + L-Kynurenine (R01959, EC 3.5.1.9). Catalysed by arylformamidase: NXS98_05805.
- 3-Hydroxyanthranilate => Cinnavalininate. 2 3-Hydroxyanthranilate + 4 Oxygen <=> Cinnavalininate + 2 Superoxide + 2 Hydrogen peroxide + 2 H+ (R02670, EC 1.11.1.21). Catalysed by catalase-peroxidase: katG (NXS98_01295).
- Formylanthranilate => Anthranilate. Formylanthranilate + H2O <=> Formate + Anthranilate (R00988, EC 3.5.1.9). Catalysed by arylformamidase: NXS98_05805.
- 2-Oxoadipate => Glutaryl-CoA. 2-Oxoadipate + CoA + NAD+ <=> Glutaryl-CoA + CO2 + NADH + H+ (R01933, EC 1.2.1.-). Catalysed by dihydrolipoyl dehydrogenase: lpdA (NXS98_01650), lpdA (NXS98_17375); 2-oxoglutarate dehydrogenase E2 component (dihydrolipoamide succinyltransferase): odhB (NXS98_11290).
- 5-Hydroxy-N-formylkynurenine => 5-Hydroxykynurenine. 5-Hydroxy-N-formylkynurenine + H2O <=> 5-Hydroxykynurenine + Formate (R04911, EC 3.5.1.9). Catalysed by arylformamidase: NXS98_05805.
